Protoporphyrin-IX biosynthesis in Endozoicomonas elysicola

Class: Porphyrin-containing compound metabolism. Proteins placed by automatic annotation (unreviewed entries).

Sub-pathway: 5-aminolevulinate from L-glutamyl-tRNA(Glu)
Step 1 of 2: glutamyl-tRNA reductase (EC 1.2.1.70). Genes: hemA (GV64_08970, A0A081K9N7)
  (S)-4-amino-5-oxopentanoate + tRNA(Glu) + NADP(+) = L-glutamyl-tRNA(Glu) + NADPH + H(+) [RHEA:12344]
Step 2 of 2: glutamate-1-semialdehyde 2,1-aminomutase (EC 5.4.3.8). Genes: hemL (GV64_07050, A0A081K8Q2)
  (S)-4-amino-5-oxopentanoate = 5-aminolevulinate [RHEA:14265]

Sub-pathway: coproporphyrinogen-III from 5-aminolevulinate
Step 1 of 4: porphobilinogen synthase (EC 4.2.1.24). Genes: GV64_03690 (A0A081K740)
  2 5-aminolevulinate = porphobilinogen + 2 H2O + H(+) [RHEA:24064]
Step 2 of 4: hydroxymethylbilane synthase (EC 2.5.1.61). Genes: hemC (GV64_03320, A0A081K6X5)
  4 porphobilinogen + H2O = hydroxymethylbilane + 4 NH4(+) [RHEA:13185]
Step 3 of 4: uroporphyrinogen-III synthase (EC 4.2.1.75). Genes: GV64_03315 (A0A081K6X4)
  hydroxymethylbilane = uroporphyrinogen III + H2O [RHEA:18965]
Step 4 of 4: uroporphyrinogen decarboxylase (EC 4.1.1.37). Genes: hemE (GV64_08265, A0A081K9B0)
  uroporphyrinogen III + 4 H(+) = coproporphyrinogen III + 4 CO2 [RHEA:19865]

Sub-pathway: protoporphyrinogen-IX from coproporphyrinogen-III (AdoMet route)
Step 1 of 1: coproporphyrinogen dehydrogenase (EC 1.3.98.3). Genes: GV64_19040 (A0A081KEG9)
  coproporphyrinogen III + 2 S-adenosyl-L-methionine = protoporphyrinogen IX + 2 5'-deoxyadenosine + 2 L-methionine + 2 CO2 [RHEA:15425]

Sub-pathway: protoporphyrinogen-IX from coproporphyrinogen-III (O2 route)
Step 1 of 1: coproporphyrinogen oxidase (EC 1.3.3.3). Genes: hemF (GV64_01745, A0A081K655)
  coproporphyrinogen III + O2 + 2 H(+) = protoporphyrinogen IX + 2 CO2 + 2 H2O [RHEA:18257]

Sub-pathway: protoporphyrin-IX from protoporphyrinogen-IX
Step 1 of 1. Genes: GV64_22630 (A0A081KG54)
  protoporphyrinogen IX + 3 A = protoporphyrin IX + 3 AH2 [RHEA:62000]
Step 1 of 1: protoporphyrinogen IX dehydrogenase (quinone) (EC 1.3.5.3). Genes: hemG (GV64_10775, A0A081KAI5)
  protoporphyrinogen IX + 3 a quinone = protoporphyrin IX + 3 a quinol [RHEA:65032]
  protoporphyrinogen IX + 3 a ubiquinone = protoporphyrin IX + 3 a ubiquinol [RHEA:63936]
  protoporphyrinogen IX + 3 a menaquinone = protoporphyrin IX + 3 a menaquinol [RHEA:27409]
